7,8-dihydroneopterin triphosphate biosynthesis in Ramlibacter agri

Class: Cofactor biosynthesis. Proteins placed by automatic annotation (unreviewed entries).

Sub-pathway: 7,8-dihydroneopterin triphosphate from GTP
Step 1 of 1: GTP cyclohydrolase I (EC 3.5.4.16). Genes: HHL11_08575 (A0A848H2K6)
  GTP + H2O = 7,8-dihydroneopterin 3'-triphosphate + formate + H(+) [RHEA:17473]
